# D-Amino acid metabolism - Streptomyces coelicolor
KEGG pathway sco00470
Organism: Streptomyces coelicolor (Prokaryotes > Bacteria > Actinomycetota > Streptomyces)
Genes are placed on KEGG's reference pathway by orthology. The organism may not use every step.
Class: Metabolism > Metabolism of other amino acids

Reactions
cis-4-Hydroxy-D-proline => 1-Pyrroline-4-hydroxy-2-carboxylate. cis-4-Hydroxy-D-proline + Acceptor <=> 1-Pyrroline-4-hydroxy-2-carboxylate + Reduced acceptor (R11428, EC 1.5.99.-). Catalysed by D-hydroxyproline dehydrogenase subunit beta: SCBAC8D1.02 (SCO6289); D-hydroxyproline dehydrogenase subunit alpha: SCBAC8D1.04 (SCO6291).
1-Pyrroline-4-hydroxy-2-carboxylate => 2,5-Dioxopentanoate. 1-Pyrroline-4-hydroxy-2-carboxylate + H2O <=> 2,5-Dioxopentanoate + Ammonia (R02280, EC 3.5.4.22). Catalysed by 1-pyrroline-4-hydroxy-2-carboxylate deaminase: SCBAC8D1.05 (SCO6292).
cis-4-Hydroxy-D-proline => 1-Pyrroline-4-hydroxy-2-carboxylate. cis-4-Hydroxy-D-proline + Oxygen <=> 1-Pyrroline-4-hydroxy-2-carboxylate + Hydrogen peroxide (R04221, EC 1.4.3.3). Catalysed by D-amino-acid oxidase: SC5F2A.23c (SCO6740).
D-Arginine => D-Ornithine. D-Arginine + H2O <=> D-Ornithine + Urea (R02458, EC 3.5.3.10). Catalysed by guanidinobutyrase / D-arginase: speB (SCO2770).
D-Ornithine => 5-Amino-2-oxopentanoic acid. D-Ornithine + H2O + Oxygen <=> 5-Amino-2-oxopentanoic acid + Ammonia + Hydrogen peroxide (R02457, EC 1.4.3.3). Catalysed by D-amino-acid oxidase: SC5F2A.23c.
D-Arginine => 5-Guanidino-2-oxopentanoate. D-Arginine + H2O + Oxygen <=> 5-Guanidino-2-oxopentanoate + Ammonia + Hydrogen peroxide (R02923, EC 1.4.3.3). Catalysed by D-amino-acid oxidase: SC5F2A.23c.
L-Alanine <=> D-Alanine (R00401, EC 5.1.1.1). Catalysed by alanine racemase: alr (SCO4745).
D-Alanine => D-Alanyl-D-alanine. ATP + 2 D-Alanine <=> ADP + Orthophosphate + D-Alanyl-D-alanine (R01150, EC 6.3.2.4). Catalysed by D-alanine-D-alanine ligase: SC7A1.04 (SCO5560).
D-Glutamine => D-Glutamate. D-Glutamine + H2O <=> D-Glutamate + Ammonia (R01579, EC 3.5.1.2). Catalysed by glutaminase: SC4G1.15 (SCO7049); phosphoribosylformylglycinamidine synthase subunit PurQ / glutaminase: SCD25.14 (SCO4078).
D-Glutamate => UDP-N-acetylmuramoyl-L-alanyl-D-glutamate. ATP + UDP-N-acetylmuramoyl-L-alanine + D-Glutamate <=> ADP + Orthophosphate + UDP-N-acetylmuramoyl-L-alanyl-D-glutamate (R02783, EC 6.3.2.9). Catalysed by UDP-N-acetylmuramoylalanine--D-glutamate ligase: SC4A10.19c (SCO2086).
L-Glutamate <=> D-Glutamate (R00260, EC 5.1.1.3). Catalysed by glutamate racemase: 2SCG2.32c (SCO1018).
L-Proline <=> D-Proline (R01255, EC 5.1.1.4). Catalysed by proline racemase: SCBAC8D1.06 (SCO6293).
D-Proline => 1-Pyrroline-2-carboxylate. D-Proline + Oxygen <=> 1-Pyrroline-2-carboxylate + Hydrogen peroxide (R02894, EC 1.4.3.3). Catalysed by D-amino-acid oxidase: SC5F2A.23c.
LL-2,6-Diaminoheptanedioate <=> meso-2,6-Diaminoheptanedioate (R02735, EC 5.1.1.7). Catalysed by diaminopimelate epimerase: dapF (SCO5793).
meso-2,6-Diaminoheptanedioate => L-Lysine. meso-2,6-Diaminoheptanedioate <=> L-Lysine + CO2 (R00451, EC 4.1.1.20). Catalysed by diaminopimelate decarboxylase: SC5G9.24c (SCO0315), SCBAC5H2.22 (SCO5353), SC9B5.05 (SCO6438).
